One subsystem of EMBL GEMs Microbulbifer mangrovi DD 13, a genome-scale metabolic model of Microbulbifer mangrovi DD 13: 3 reactions and 3 genes.
The model file names no subsystems; reactions are grouped by the subsystem or pathway that their identifiers have in BiGG, VMH, KEGG or MetaCyc, so a group may be only a fragment of its pathway.

1. Dihydroxy acid dehydratase  2 3 dihydroxy 3 methylpentanoate
   (R)-2,3-Dihydroxy-3-methylpentanoate => H2O + R 2 Oxo 3 methylpentanoate  (cytosol)
   Genes: WP_078083564.1

2. Isoleucine dehydrogenase, EC 1.4.1.20, 1.4.1.9
   H2O + L-Isoleucine + NAD+ <=> H+ + NADH + Ammonium + R 2 Oxo 3 methylpentanoate  (cytosol)
   Genes: WP_078085958.1

3. Histidinol phosphate transaminase, EC 2.6.1.9
   L-Glutamate + 3-(Imidazol-4-yl)-2-oxopropyl phosphate => 2-Oxoglutarate + H+ + L-Histidinol phosphate  (cytosol)
   Genes: WP_078083475.1

Subsystem: Amino acids and related molecules